# Purine metabolism - Bifidobacterium longum subsp. longum KACC 91563
KEGG pathway blk00230
Organism: Bifidobacterium longum subsp. longum KACC 91563 (Prokaryotes > Bacteria > Actinomycetota > Bifidobacterium)
Genes are placed on KEGG's reference pathway by orthology. The organism may not use every step.
Class: Metabolism > Nucleotide metabolism

De novo purine biosynthesis, PRPP + glutamine => IMP (module M00048, complete in this genome):
1) 5-Phospho-alpha-D-ribose 1-diphosphate + L-Glutamine => 5-Phosphoribosylamine. 5-Phosphoribosylamine + Diphosphate + L-Glutamate <=> L-Glutamine + 5-Phospho-alpha-D-ribose 1-diphosphate + H2O (R01072, EC 2.4.2.14). Catalysed by amidophosphoribosyltransferase: BLNIAS_02052.
2) 5-Phosphoribosylamine => 5'-Phosphoribosylglycinamide. ATP + 5-Phosphoribosylamine + Glycine <=> ADP + Orthophosphate + 5'-Phosphoribosylglycinamide (R04144, EC 6.3.4.13). Catalysed by phosphoribosylamine---glycine ligase: BLNIAS_02055.
3) 5'-Phosphoribosylglycinamide => 5'-Phosphoribosyl-N-formylglycinamide. Formate + ATP + 5'-Phosphoribosylglycinamide <=> ADP + Orthophosphate + 5'-Phosphoribosyl-N-formylglycinamide (R06974, EC 6.3.1.21). Catalysed by phosphoribosylglycinamide formyltransferase 2: BLNIAS_02021.
4) 5'-Phosphoribosyl-N-formylglycinamide => 2-(Formamido)-N1-(5'-phosphoribosyl)acetamidine. ATP + 5'-Phosphoribosyl-N-formylglycinamide + L-Glutamine + H2O <=> ADP + Orthophosphate + 2-(Formamido)-N1-(5'-phosphoribosyl)acetamidine + L-Glutamate (R04463, EC 6.3.5.3). Catalysed by phosphoribosylformylglycinamidine synthase: BLNIAS_02026.
5) 2-(Formamido)-N1-(5'-phosphoribosyl)acetamidine => Aminoimidazole ribotide. ATP + 2-(Formamido)-N1-(5'-phosphoribosyl)acetamidine <=> ADP + Orthophosphate + Aminoimidazole ribotide (R04208, EC 6.3.3.1). Catalysed by phosphoribosylformylglycinamidine cyclo-ligase: purM (BLNIAS_02053).
6) Aminoimidazole ribotide => 5-Carboxyamino-1-(5-phospho-D-ribosyl)imidazole. ATP + Aminoimidazole ribotide + HCO3- <=> ADP + Orthophosphate + 5-Carboxyamino-1-(5-phospho-D-ribosyl)imidazole (R07404, EC 6.3.4.18). Catalysed by 5-(carboxyamino)imidazole ribonucleotide synthase: BLNIAS_02064.
7) 5-Carboxyamino-1-(5-phospho-D-ribosyl)imidazole <=> 1-(5-Phospho-D-ribosyl)-5-amino-4-imidazolecarboxylate (R07405, EC 5.4.99.18). Catalysed by 5-(carboxyamino)imidazole ribonucleotide mutase: purE (BLNIAS_02066).
8) 1-(5-Phospho-D-ribosyl)-5-amino-4-imidazolecarboxylate <=> 1-(5'-Phosphoribosyl)-5-amino-4-(N-succinocarboxamide)-imidazole. ATP + 1-(5-Phospho-D-ribosyl)-5-amino-4-imidazolecarboxylate + L-Aspartate <=> ADP + Orthophosphate + 1-(5'-Phosphoribosyl)-5-amino-4-(N-succinocarboxamide)-imidazole (R04591, EC 6.3.2.6). Catalysed by phosphoribosylaminoimidazole-succinocarboxamide synthase: BLNIAS_02024.
9) 1-(5'-Phosphoribosyl)-5-amino-4-(N-succinocarboxamide)-imidazole <=> 1-(5'-Phosphoribosyl)-5-amino-4-imidazolecarboxamide. 1-(5'-Phosphoribosyl)-5-amino-4-(N-succinocarboxamide)-imidazole <=> Fumarate + 1-(5'-Phosphoribosyl)-5-amino-4-imidazolecarboxamide (R04559, EC 4.3.2.2). Catalysed by adenylosuccinate lyase: BLNIAS_00690.
10) 1-(5'-Phosphoribosyl)-5-amino-4-imidazolecarboxamide => 1-(5'-Phosphoribosyl)-5-formamido-4-imidazolecarboxamide. 10-Formyltetrahydrofolate + 1-(5'-Phosphoribosyl)-5-amino-4-imidazolecarboxamide <=> Tetrahydrofolate + 1-(5'-Phosphoribosyl)-5-formamido-4-imidazolecarboxamide (R04560, EC 2.1.2.3). Catalysed by phosphoribosylaminoimidazolecarboxamide formyltransferase / IMP cyclohydrolase: BLNIAS_01391.
11) 1-(5'-Phosphoribosyl)-5-formamido-4-imidazolecarboxamide <=> IMP. IMP + H2O <=> 1-(5'-Phosphoribosyl)-5-formamido-4-imidazolecarboxamide (R01127, EC 3.5.4.10). Catalysed by phosphoribosylaminoimidazolecarboxamide formyltransferase / IMP cyclohydrolase: BLNIAS_01391.

Guanine ribonucleotide biosynthesis, IMP => GDP,GTP (module M00050, partly present):
1) IMP => Xanthosine 5'-phosphate. IMP + NAD+ + H2O <=> Xanthosine 5'-phosphate + NADH + H+ (R01130, EC 1.1.1.205). Catalysed by IMP dehydrogenase: BLNIAS_00542, BLNIAS_01298.
2) Xanthosine 5'-phosphate => GMP. ATP + Xanthosine 5'-phosphate + Ammonia <=> AMP + Diphosphate + GMP (R01230, EC 6.3.5.2). Catalysed by GMP synthase (glutamine-hydrolysing): BLNIAS_01800. Alternatively: ATP + Xanthosine 5'-phosphate + L-Glutamine + H2O <=> AMP + Diphosphate + GMP + L-Glutamate (R01231, EC 6.3.5.2). Catalysed by GMP synthase (glutamine-hydrolysing): BLNIAS_01800.
3) GMP <=> GDP. ATP + GMP <=> ADP + GDP (R00332, EC 2.7.4.8). Catalysed by guanylate kinase: BLNIAS_00824.
4) GDP <=> GTP. Reaction R00330. No gene is listed for this step.

Adenine ribonucleotide biosynthesis, IMP => ADP,ATP (module M00049, partly present):
1) IMP => N6-(1,2-Dicarboxyethyl)-AMP. GTP + IMP + L-Aspartate <=> GDP + Orthophosphate + N6-(1,2-Dicarboxyethyl)-AMP (R01135, EC 6.3.4.4). Catalysed by adenylosuccinate synthase: purA (BLNIAS_02697).
2) N6-(1,2-Dicarboxyethyl)-AMP => AMP. N6-(1,2-Dicarboxyethyl)-AMP <=> Fumarate + AMP (R01083, EC 4.3.2.2). Catalysed by adenylosuccinate lyase: BLNIAS_00690.
3) AMP <=> ADP. ATP + AMP <=> 2 ADP (R00127, EC 2.7.4.3). Catalysed by adenylate kinase: BLNIAS_00312.
4) ADP <=> ATP. Reaction R00331. No gene is listed for this step.

Further reactions:
- Adenosine => Inosine. Adenosine + H2O <=> Inosine + Ammonia (R01560, EC 3.5.4.4). Catalysed by purine-nucleoside/S-methyl-5'-thioadenosine phosphorylase / adenosine deaminase: BLNIAS_02389.
- Inosine <=> Hypoxanthine. Inosine + Orthophosphate <=> Hypoxanthine + alpha-D-Ribose 1-phosphate (R01863, EC 2.4.2.1). Catalysed by purine-nucleoside/S-methyl-5'-thioadenosine phosphorylase / adenosine deaminase: BLNIAS_02389.
- Guanosine <=> Guanine. Guanosine + Orthophosphate <=> Guanine + alpha-D-Ribose 1-phosphate (R02147, EC 2.4.2.1). Catalysed by purine-nucleoside/S-methyl-5'-thioadenosine phosphorylase / adenosine deaminase: BLNIAS_02389.
- D-Ribose 5-phosphate => 5-Phospho-alpha-D-ribose 1-diphosphate. ATP + D-Ribose 5-phosphate <=> AMP + 5-Phospho-alpha-D-ribose 1-diphosphate (R01049, EC 2.7.6.1). Catalysed by ribose-phosphate pyrophosphokinase: prsA2 (BLNIAS_01811), BLNIAS_02501.
- 1-(5'-Phosphoribosyl)-5-amino-4-imidazolecarboxamide <=> 5-Amino-4-imidazolecarboxyamide. 1-(5'-Phosphoribosyl)-5-amino-4-imidazolecarboxamide + Diphosphate <=> 5-Amino-4-imidazolecarboxyamide + 5-Phospho-alpha-D-ribose 1-diphosphate (R04378, EC 2.4.2.7). Catalysed by adenine phosphoribosyltransferase: BLNIAS_01384.
- Hypoxanthine => IMP. IMP + Diphosphate <=> Hypoxanthine + 5-Phospho-alpha-D-ribose 1-diphosphate (R01132, EC 2.4.2.8). Catalysed by hypoxanthine phosphoribosyltransferase: BLNIAS_00469.
- dAMP <=> dADP. ATP + dAMP <=> ADP + dADP (R01547, EC 2.7.4.3). Catalysed by adenylate kinase: BLNIAS_00312.
- AMP <=> Adenine. AMP + Diphosphate <=> Adenine + 5-Phospho-alpha-D-ribose 1-diphosphate (R00190, EC 2.4.2.7). Catalysed by adenine phosphoribosyltransferase: BLNIAS_01384.
- Adenosine <=> Adenine. Adenosine + Orthophosphate <=> Adenine + alpha-D-Ribose 1-phosphate (R01561, EC 2.4.2.1). Catalysed by purine-nucleoside/S-methyl-5'-thioadenosine phosphorylase / adenosine deaminase: BLNIAS_02389.
- Xanthine => Xanthosine 5'-phosphate. Xanthosine 5'-phosphate + Diphosphate <=> Xanthine + 5-Phospho-alpha-D-ribose 1-diphosphate (R02142, EC 2.4.2.22, 2.4.2.8). Catalysed by hypoxanthine phosphoribosyltransferase: BLNIAS_00469; xanthine phosphoribosyltransferase: BLNIAS_01684.
- ADP => P1,P4-Bis(5'-adenosyl)tetraphosphate. ADP + ATP <=> Orthophosphate + P1,P4-Bis(5'-adenosyl)tetraphosphate (R00126, EC 2.7.7.53). Catalysed by ATP adenylyltransferase: BLNIAS_01375.
- ADP => dADP. dADP + Thioredoxin disulfide + H2O <=> Thioredoxin + ADP (R02017, EC 1.17.4.1). Catalysed by ribonucleoside-diphosphate reductase alpha chain: BLNIAS_02891; ribonucleoside-diphosphate reductase beta chain: BLNIAS_02893.
- ATP => 3',5'-Cyclic AMP. ATP <=> 3',5'-Cyclic AMP + Diphosphate (R00089, EC 4.6.1.1). Catalysed by adenylate cyclase: BLNIAS_02424.
- ATP => dATP. ATP + Formate <=> dATP + CO2 + H2O (R11634, EC 1.1.98.6). Catalysed by ribonucleoside-triphosphate reductase (formate): nrdD (BLNIAS_00588).
- Guanine => GMP. GMP + Diphosphate <=> Guanine + 5-Phospho-alpha-D-ribose 1-diphosphate (R01229, EC 2.4.2.22, 2.4.2.8). Catalysed by hypoxanthine phosphoribosyltransferase: BLNIAS_00469; xanthine phosphoribosyltransferase: BLNIAS_01684.
- GDP => dGDP. dGDP + Thioredoxin disulfide + H2O <=> GDP + Thioredoxin (R02019, EC 1.17.4.1). Catalysed by ribonucleoside-diphosphate reductase alpha chain: BLNIAS_02891; ribonucleoside-diphosphate reductase beta chain: BLNIAS_02893.
- dGTP => dGMP. dGTP + H2O <=> dGMP + Diphosphate (R01855, EC 3.6.1.-). Catalysed by XTP/dITP diphosphohydrolase: BLNIAS_02322.
- dGMP <=> dGDP. ATP + dGMP <=> ADP + dGDP (R02090, EC 2.7.4.8). Catalysed by guanylate kinase: BLNIAS_00824.
- N6-Succino-2-amino-2'-deoxyadenylate => dZMP. N6-Succino-2-amino-2'-deoxyadenylate <=> dZMP + Fumarate (R12851, EC 4.3.2.2). Catalysed by adenylosuccinate lyase: BLNIAS_00690.
- dZMP => dZDP. dZMP + ATP <=> dZDP + ADP (R12852, EC 2.7.4.8). Catalysed by guanylate kinase: BLNIAS_00824.
- dGTP => Deoxyguanosine. dGTP + H2O <=> Deoxyguanosine + Triphosphate (R01856, EC 3.1.5.1). Catalysed by dGTPase: dgt (BLNIAS_02093).
- GTP => Guanosine 3'-diphosphate 5'-triphosphate. ATP + GTP <=> AMP + Guanosine 3'-diphosphate 5'-triphosphate (R00429, EC 2.7.6.5). Catalysed by GTP diphosphokinase / guanosine-3',5'-bis(diphosphate) 3'-diphosphatase: BLNIAS_01164; GTP pyrophosphokinase: BLNIAS_01118.
- Guanosine 3'-diphosphate 5'-triphosphate <=> Guanosine 3',5'-bis(diphosphate). Guanosine 3'-diphosphate 5'-triphosphate + H2O <=> Guanosine 3',5'-bis(diphosphate) + Orthophosphate (R03409, EC 3.6.1.11, 3.6.1.40). Catalysed by exopolyphosphatase / guanosine-5'-triphosphate,3'-diphosphate pyrophosphatase: BLNIAS_00576, BLNIAS_01891.
- Guanosine 3',5'-bis(diphosphate) <=> GDP. Guanosine 3',5'-bis(diphosphate) + H2O <=> GDP + Diphosphate (R00336, EC 3.1.7.2). Catalysed by GTP diphosphokinase / guanosine-3',5'-bis(diphosphate) 3'-diphosphatase: BLNIAS_01164.
- GTP => 3',5'-Cyclic GMP. GTP <=> 3',5'-Cyclic GMP + Diphosphate (R00434, EC 4.6.1.1). Catalysed by adenylate cyclase: BLNIAS_02424.
- GTP => dGTP. GTP + Formate <=> dGTP + CO2 + H2O (R11633, EC 1.1.98.6). Catalysed by ribonucleoside-triphosphate reductase (formate): nrdD.
- ITP => IMP. ITP + H2O <=> IMP + Diphosphate (R00720, EC 3.6.1.66). Catalysed by XTP/dITP diphosphohydrolase: BLNIAS_02322.
- ADP-ribose => D-Ribose 5-phosphate. ADP-ribose + H2O <=> AMP + D-Ribose 5-phosphate (R01054, EC 3.6.1.13, 3.6.1.-). Catalysed by ADP-ribose diphosphatase: BLNIAS_00109, BLNIAS_01844.
- alpha-D-Ribose 1-phosphate <=> D-Ribose 5-phosphate (R01057, EC 5.4.2.2). Catalysed by phosphoglucomutase: BLNIAS_00353.
- XTP => Xanthosine 5'-phosphate. XTP + H2O <=> Xanthosine 5'-phosphate + Diphosphate (R02720, EC 3.6.1.66). Catalysed by XTP/dITP diphosphohydrolase: BLNIAS_02322.
- dITP => 2'-Deoxyinosine 5'-phosphate. dITP + H2O <=> 2'-Deoxyinosine 5'-phosphate + Diphosphate (R03531, EC 3.6.1.66). Catalysed by XTP/dITP diphosphohydrolase: BLNIAS_02322.
- Adenylyl sulfate => P1,P4-Bis(5'-adenosyl)tetraphosphate. Adenylyl sulfate + ATP <=> Sulfate + P1,P4-Bis(5'-adenosyl)tetraphosphate (R01618, EC 2.7.7.53). Catalysed by ATP adenylyltransferase: BLNIAS_01375.

Compounds on the reference map, across all species:
ATP; ADP; CO2; Ammonia; AMP; GDP; Glycine; DNA; GTP; RNA; Glyoxylate; 3'-Phosphoadenylyl sulfate; Adenosine 3',5'-bisphosphate; Sulfate; L-Glutamine; ITP; Urea; IDP; D-Ribose 5-phosphate; 5-Phospho-alpha-D-ribose 1-diphosphate; IMP; dATP; GMP; Adenine; Carbamoyl phosphate; dADP; Oxalate; Adenosine; Adenylyl sulfate; Guanine; Hypoxanthine; dGTP; HCO3-; Inosine; ADP-ribose; Deoxyguanosine; dAMP; dGDP; dGMP; Urate; Xanthine; Guanosine; Allantoate; Deoxyadenosine; 3',5'-Cyclic AMP; (S)-Ureidoglycolate; alpha-D-Ribose 1-phosphate; Xanthosine 5'-phosphate; XTP; Oxalureate; 3',5'-Cyclic GMP; Guanosine 3',5'-bis(diphosphate); P1,P4-Bis(5'-adenosyl)tetraphosphate; P1,P4-Bis(5'-guanosyl) tetraphosphate; dIDP; dITP; 3'-AMP; Oxamate; Xanthosine; (S)-Ureidoglycine; (R)(-)-Allantoin; (S)-Allantoin; 2',3'-Cyclic AMP; N-Formiminoglycine; 5-Phosphoribosylamine; Aminoimidazole ribotide; Adenosine tetraphosphate; Inosine 5'-tetraphosphate; N6-(1,2-Dicarboxyethyl)-AMP; 5'-Phosphoribosylglycinamide; 5-Amino-4-imidazolecarboxyamide; 5'-Phosphoribosyl-N-formylglycinamide; P1,P4-Bis(5'-xanthosyl) tetraphosphate; Guanosine 3'-diphosphate 5'-triphosphate; 2-(Formamido)-N1-(5'-phosphoribosyl)acetamidine; 1-(5'-Phosphoribosyl)-5-amino-4-imidazolecarboxamide; 1-(5'-Phosphoribosyl)-5-formamido-4-imidazolecarboxamide; 1-(5-Phospho-D-ribosyl)-5-amino-4-imidazolecarboxylate; 1-(5'-Phosphoribosyl)-5-amino-4-(N-succinocarboxamide)-imidazole; 5-Aminoimidazole; Deoxyinosine; Urate-3-ribonucleoside; 5-Ureido-4-imidazole carboxylate; 5-Amino-4-imidazole carboxylate; Acetyl adenylate; Guanosine 3'-phosphate; 2',3'-Cyclic GMP; Imidazolone; 2'-Deoxyinosine 5'-phosphate; P1,P3-Bis(5'-adenosyl) triphosphate; 5'-Benzoylphosphoadenosine; 5'-Butyrylphosphoinosine; 5-Hydroxyisourate; 5-Hydroxy-2-oxo-4-ureido-2,5-dihydro-1H-imidazole-5-carboxylate; 5-Carboxyamino-1-(5-phospho-D-ribosyl)imidazole; N6-Succino-2-amino-2'-deoxyadenylate; dZMP; dZDP; dZTP; 8-Hydroxyadenine; 2,8-Dihydroxyadenine

Modules complete in this genome:
- De novo purine biosynthesis, PRPP + glutamine => IMP (M00048)
- PRPP biosynthesis, ribose-5P => PRPP (M00005)

Related pathways:
- Pentose phosphate pathway; Arginine biosynthesis; Alanine, aspartate and glutamate metabolism; Glycine, serine and threonine metabolism; Histidine metabolism; Glyoxylate and dicarboxylate metabolism; Thiamine metabolism; Riboflavin metabolism; Folate biosynthesis
